L-phenylalanine degradation in Litorimonas taeanensis

Class: Amino-acid degradation. Proteins placed by automatic annotation (unreviewed entries).

Sub-pathway: acetoacetate and fumarate from L-phenylalanine
Step 1 of 6: phenylalanine 4-monooxygenase (EC 1.14.16.1). Genes: DES40_0913 (A0A420WKP2)
  (6R)-L-erythro-5,6,7,8-tetrahydrobiopterin + L-phenylalanine + O2 = (4aS,6R)-4a-hydroxy-L-erythro-5,6,7,8-tetrahydrobiopterin + L-tyrosine [RHEA:20273]
